One subsystem of Pgriseofulvum (Penicillium-GEMs), a genome-scale metabolic model of Penicillium griseofulvum: 13 reactions and 14 genes.
The model file names no subsystems; reactions are grouped by the subsystem or pathway that their identifiers have in BiGG, VMH, KEGG or MetaCyc, so a group may be only a fragment of its pathway.

1. no name ENZRXN-12276
   2-oxoglutarate + L-isoleucine <-> (S)-3-methyl-2-oxopentanoate + L-glutamate  (CCO-CYTOSOL)
   Genes: KXG54264.1 or KXG52307.1

2. no name LEUAMINOTRANS-ENZRXN
   L-leucine + 2-oxoglutarate <-> 4-methyl-2-oxopentanoate + L-glutamate  (CCO-CYTOSOL)
   Genes: KXG51283.1

3. 3-isopropylmalate dehydratase
   (2R,3S)-3-isopropylmalate <-> 2-isopropylmaleate + H2O  (CCO-CYTOSOL)
   Genes: KXG46256.1

4. 3-isopropylmalate dehydratase
   (2S)-2-isopropylmalate <-> H2O + 2-isopropylmaleate  (CCO-CYTOSOL)
   Genes: KXG46256.1

5. threo-Ds-3-isopropylmalate dehydrogenase
   NAD+ + (2R,3S)-3-isopropylmalate -> (2S)-2-isopropyl-3-oxosuccinate + H+ + NADH  (CCO-CYTOSOL)
   Genes: KXG46313.1 or KXG53278.1

6. no name ENZRXN-17263
   2 pyruvate + H+ -> (S)-2-acetolactate + CO2  (CCO-CYTOSOL)
   Genes: (KXG46835.1) and (KXG52547.1)

7. (R)-2,3-dihydroxy-3-methylbutanoate:NADP+ oxidoreductase (isomerizing)
   NADPH + (S)-2-acetolactate + H+ -> (2R)-2,3-dihydroxy-3-methylbutanoate + NADP+  (CCO-CYTOSOL)
   Genes: KXG46606.1

8. no name ENZRXN-23036
   (2R)-2,3-dihydroxy-3-methylbutanoate -> H2O + 3-methyl-2-oxobutanoate  (CCO-CYTOSOL)
   Genes: KXG47037.1 or KXG54282.1

9. no name ENZRXN0-6250
   acetyl-CoA + H2O + 3-methyl-2-oxobutanoate -> H+ + CoA + (2S)-2-isopropylmalate  (CCO-CYTOSOL)
   Genes: KXG49228.1

10. no name ENZRXN-22418
   2-iminobutanoate + H2O + H+ -> 2-oxobutanoate + ammonium  (CCO-CYTOSOL)
   Genes: KXG51900.1

11. 2-aceto-2-hydroxy-butyrate synthase
   2-oxobutanoate + H+ + pyruvate -> (S)-2-aceto-2-hydroxybutanoate + CO2  (CCO-CYTOSOL)
   Genes: (KXG46835.1) and (KXG52547.1)

12. no name ACETOOHBUTREDUCTOISOM-ENZRXN
   H+ + (S)-2-aceto-2-hydroxybutanoate + NADPH -> NADP+ + (R)-2,3-dihydroxy-3-methylpentanoate  (CCO-CYTOSOL)
   Genes: KXG46606.1 or KXG46607.1

13. 2,3-Dihydroxy-3-methylvalerate dehydratase
   (R)-2,3-dihydroxy-3-methylpentanoate -> (S)-3-methyl-2-oxopentanoate + H2O  (CCO-CYTOSOL)

Genes: KXG46606.1, KXG54264.1, KXG52307.1, KXG46607.1, KXG51283.1, KXG49228.1, KXG46256.1, KXG46313.1, KXG53278.1, KXG47037.1, KXG54282.1, KXG46835.1, KXG52547.1, KXG51900.1

Subsystem: superpathway of branched chain amino acid biosynthesis